Regulon: C.cajan_31616 targets
Species: Cajanus cajan
Database: PlantRegMap
Method: promoter scan with the factor's binding motif, no further support

Genes with the motif in their promoter (960):
C.cajan_00007, C.cajan_00052, C.cajan_00066, C.cajan_00119, C.cajan_00174, C.cajan_00207, C.cajan_00310, C.cajan_00326, C.cajan_00328, C.cajan_00414, C.cajan_00417, C.cajan_00453, C.cajan_00510, C.cajan_00517, C.cajan_00542, C.cajan_00543, C.cajan_00568, C.cajan_00604, C.cajan_00629, C.cajan_00632, C.cajan_00716, C.cajan_00878, C.cajan_00921, C.cajan_00928, C.cajan_00932,
C.cajan_01040, C.cajan_01105, C.cajan_01179, C.cajan_01202, C.cajan_01235, C.cajan_01250, C.cajan_01296, C.cajan_01331, C.cajan_01493, C.cajan_01516, C.cajan_01526, C.cajan_01536, C.cajan_01556, C.cajan_01565, C.cajan_01595, C.cajan_01749, C.cajan_01790, C.cajan_01821, C.cajan_01896, C.cajan_02005, C.cajan_02021, C.cajan_02115, C.cajan_02249, C.cajan_02349, C.cajan_02361,
C.cajan_02363, C.cajan_02397, C.cajan_02449, C.cajan_02450, C.cajan_02519, C.cajan_02734, C.cajan_02774, C.cajan_02781, C.cajan_02863, C.cajan_02906, C.cajan_02931, C.cajan_02937, C.cajan_03058, C.cajan_03303, C.cajan_03339, C.cajan_03340, C.cajan_03367, C.cajan_03461, C.cajan_03571, C.cajan_03640, C.cajan_03676, C.cajan_03753, C.cajan_03755, C.cajan_03776, C.cajan_03888,
C.cajan_03914, C.cajan_03940, C.cajan_03960, C.cajan_03994, C.cajan_04083, C.cajan_04089, C.cajan_04191, C.cajan_04250, C.cajan_04259, C.cajan_04305, C.cajan_04315, C.cajan_04357, C.cajan_04552, C.cajan_04592, C.cajan_04603, C.cajan_04621, C.cajan_04634, C.cajan_04675, C.cajan_04714, C.cajan_04770, C.cajan_04792, C.cajan_04860, C.cajan_04886, C.cajan_04900, C.cajan_04909,
C.cajan_04913, C.cajan_04963, C.cajan_05118, C.cajan_05243, C.cajan_05287, C.cajan_05300, C.cajan_05368, C.cajan_05455, C.cajan_05485, C.cajan_05491, C.cajan_05521, C.cajan_05559, C.cajan_05563, C.cajan_05569, C.cajan_05610, C.cajan_05627, C.cajan_05634, C.cajan_05651, C.cajan_05811, C.cajan_05918, C.cajan_05919, C.cajan_05933, C.cajan_05963, C.cajan_06006, C.cajan_06071,
C.cajan_06161, C.cajan_06308, C.cajan_06338, C.cajan_06482, C.cajan_06512, C.cajan_06569, C.cajan_06576, C.cajan_06620, C.cajan_06656, C.cajan_06686, C.cajan_06778, C.cajan_06788, C.cajan_06791, C.cajan_06813, C.cajan_06851, C.cajan_06876, C.cajan_06942, C.cajan_06977, C.cajan_07074, C.cajan_07115, C.cajan_07189, C.cajan_07191, C.cajan_07200, C.cajan_07341, C.cajan_07380,
C.cajan_07427, C.cajan_07453, C.cajan_07589, C.cajan_07612, C.cajan_07680, C.cajan_07710, C.cajan_07756, C.cajan_07771, C.cajan_07792, C.cajan_07808, C.cajan_07869, C.cajan_07909, C.cajan_07943, C.cajan_08110, C.cajan_08177, C.cajan_08325, C.cajan_08327, C.cajan_08348, C.cajan_08416, C.cajan_08420, C.cajan_08441, C.cajan_08469, C.cajan_08470, C.cajan_08516, C.cajan_08695,
C.cajan_08721, C.cajan_08898, C.cajan_08908, C.cajan_08910, C.cajan_08940, C.cajan_08961, C.cajan_08989, C.cajan_09012, C.cajan_09015, C.cajan_09042, C.cajan_09102, C.cajan_09214, C.cajan_09216, C.cajan_09221, C.cajan_09224, C.cajan_09230, C.cajan_09262, C.cajan_09291, C.cajan_09300, C.cajan_09321, C.cajan_09322, C.cajan_09337, C.cajan_09362, C.cajan_09400, C.cajan_09409,
C.cajan_09440, C.cajan_09443, C.cajan_09473, C.cajan_09478, C.cajan_09484, C.cajan_09490, C.cajan_09514, C.cajan_09546, C.cajan_09608, C.cajan_09622, C.cajan_09632, C.cajan_09684, C.cajan_09728, C.cajan_09734, C.cajan_09845, C.cajan_10036, C.cajan_10071, C.cajan_10159, C.cajan_10208, C.cajan_10217, C.cajan_10247, C.cajan_10248, C.cajan_10294, C.cajan_10317, C.cajan_10416,
C.cajan_10429, C.cajan_10458, C.cajan_10469, C.cajan_10490, C.cajan_10576, C.cajan_10591, C.cajan_10718, C.cajan_10768, C.cajan_10788, C.cajan_10815, C.cajan_10834, C.cajan_10943, C.cajan_10950, C.cajan_10959, C.cajan_10962, C.cajan_10978, C.cajan_10994, C.cajan_11049, C.cajan_11092, C.cajan_11131, C.cajan_11132, C.cajan_11196, C.cajan_11213, C.cajan_11250, C.cajan_11440,
C.cajan_11629, C.cajan_11681, C.cajan_11692, C.cajan_11720, C.cajan_11756, C.cajan_11782, C.cajan_11783, C.cajan_11788, C.cajan_11835, C.cajan_11863, C.cajan_11871, C.cajan_11895, C.cajan_11925, C.cajan_11950, C.cajan_12008, C.cajan_12023, C.cajan_12026, C.cajan_12030, C.cajan_12063, C.cajan_12143, C.cajan_12212, C.cajan_12230, C.cajan_12265, C.cajan_12349, C.cajan_12361,
C.cajan_12369, C.cajan_12443, C.cajan_12777, C.cajan_12866, C.cajan_12895, C.cajan_12968, C.cajan_12974, C.cajan_12975, C.cajan_13016, C.cajan_13056, C.cajan_13058, C.cajan_13096, C.cajan_13153, C.cajan_13201, C.cajan_13228, C.cajan_13243, C.cajan_13272, C.cajan_13298, C.cajan_13411, C.cajan_13412, C.cajan_13472, C.cajan_13480, C.cajan_13527, C.cajan_13598, C.cajan_13610,
C.cajan_13645, C.cajan_13726, C.cajan_13753, C.cajan_13776, C.cajan_13836, C.cajan_13866, C.cajan_13928, C.cajan_14083, C.cajan_14095, C.cajan_14214, C.cajan_14234, C.cajan_14305, C.cajan_14382, C.cajan_14385, C.cajan_14405, C.cajan_14535, C.cajan_14587, C.cajan_14598, C.cajan_14782, C.cajan_14847, C.cajan_14961, C.cajan_14991, C.cajan_15030, C.cajan_15107, C.cajan_15124,
C.cajan_15148, C.cajan_15210, C.cajan_15226, C.cajan_15248, C.cajan_15293, C.cajan_15359, C.cajan_15361, C.cajan_15391, C.cajan_15415, C.cajan_15562, C.cajan_15563, C.cajan_15578, C.cajan_15592, C.cajan_15624, C.cajan_15744, C.cajan_15819, C.cajan_15829, C.cajan_15966, C.cajan_15986, C.cajan_16027, C.cajan_16052, C.cajan_16054, C.cajan_16076, C.cajan_16149, C.cajan_16218,
C.cajan_16290, C.cajan_16305, C.cajan_16376, C.cajan_16446, C.cajan_16454, C.cajan_16494, C.cajan_16495, C.cajan_16512, C.cajan_16633, C.cajan_16649, C.cajan_16660, C.cajan_16762, C.cajan_16895, C.cajan_16918, C.cajan_16968, C.cajan_16994, C.cajan_17008, C.cajan_17161, C.cajan_17174, C.cajan_17182, C.cajan_17210, C.cajan_17219, C.cajan_17257, C.cajan_17305, C.cajan_17336,
C.cajan_17568, C.cajan_17574, C.cajan_17597, C.cajan_17704, C.cajan_17707, C.cajan_17766, C.cajan_17887, C.cajan_17894, C.cajan_17986, C.cajan_18086, C.cajan_18191, C.cajan_18192, C.cajan_18208, C.cajan_18209, C.cajan_18238, C.cajan_18247, C.cajan_18276, C.cajan_18277, C.cajan_18364, C.cajan_18378, C.cajan_18393, C.cajan_18406, C.cajan_18420, C.cajan_18432, C.cajan_18434,
C.cajan_18435, C.cajan_18448, C.cajan_18460, C.cajan_18493, C.cajan_18624, C.cajan_18648, C.cajan_18698, C.cajan_18757, C.cajan_18812, C.cajan_18818, C.cajan_18840, C.cajan_18845, C.cajan_18854, C.cajan_18876, C.cajan_18880, C.cajan_18885, C.cajan_18893, C.cajan_18905, C.cajan_19017, C.cajan_19209, C.cajan_19217, C.cajan_19219, C.cajan_19232, C.cajan_19276, C.cajan_19299,
C.cajan_19352, C.cajan_19375, C.cajan_19414, C.cajan_19443, C.cajan_19488, C.cajan_19583, C.cajan_19604, C.cajan_19667, C.cajan_19903, C.cajan_19916, C.cajan_19932, C.cajan_19958, C.cajan_20040, C.cajan_20073, C.cajan_20098, C.cajan_20128, C.cajan_20133, C.cajan_20219, C.cajan_20275, C.cajan_20328, C.cajan_20571, C.cajan_20600, C.cajan_20642, C.cajan_20696, C.cajan_20698,
C.cajan_20737, C.cajan_20813, C.cajan_20828, C.cajan_20854, C.cajan_20908, C.cajan_20909, C.cajan_20953, C.cajan_21042, C.cajan_21080, C.cajan_21136, C.cajan_21168, C.cajan_21300, C.cajan_21318, C.cajan_21335, C.cajan_21421, C.cajan_21432, C.cajan_21466, C.cajan_21514, C.cajan_21556, C.cajan_21614, C.cajan_21660, C.cajan_21681, C.cajan_21737, C.cajan_21822, C.cajan_21845,
C.cajan_22063, C.cajan_22116, C.cajan_22134, C.cajan_22270, C.cajan_22274, C.cajan_22453, C.cajan_22456, C.cajan_22511, C.cajan_22517, C.cajan_22519, C.cajan_22547, C.cajan_22582, C.cajan_22586, C.cajan_22654, C.cajan_22656, C.cajan_22662, C.cajan_22709, C.cajan_22777, C.cajan_22817, C.cajan_22842, C.cajan_22917, C.cajan_22932, C.cajan_22980, C.cajan_22999, C.cajan_23126,
C.cajan_23139, C.cajan_23208, C.cajan_23232, C.cajan_23250, C.cajan_23370, C.cajan_23522, C.cajan_23589, C.cajan_23705, C.cajan_23708, C.cajan_23774, C.cajan_23783, C.cajan_23809, C.cajan_23828, C.cajan_23871, C.cajan_23880, C.cajan_23882, C.cajan_23958, C.cajan_23959, C.cajan_23967, C.cajan_23997, C.cajan_24069, C.cajan_24107, C.cajan_24238, C.cajan_24243, C.cajan_24250,
C.cajan_24260, C.cajan_24270, C.cajan_24365, C.cajan_24512, C.cajan_24515, C.cajan_24524, C.cajan_24527, C.cajan_24535, C.cajan_24559, C.cajan_24585, C.cajan_24595, C.cajan_24597, C.cajan_24654, C.cajan_24721, C.cajan_24862, C.cajan_25044, C.cajan_25090, C.cajan_25113, C.cajan_25249, C.cajan_25342, C.cajan_25361, C.cajan_25434, C.cajan_25467, C.cajan_25490, C.cajan_25509,
C.cajan_25601, C.cajan_25647, C.cajan_25675, C.cajan_25682, C.cajan_25768, C.cajan_25832, C.cajan_25852, C.cajan_25861, C.cajan_25988, C.cajan_26020, C.cajan_26021, C.cajan_26023, C.cajan_26036, C.cajan_26092, C.cajan_26206, C.cajan_26207, C.cajan_26238, C.cajan_26295, C.cajan_26306, C.cajan_26463, C.cajan_26632, C.cajan_26669, C.cajan_26730, C.cajan_26783, C.cajan_26873,
C.cajan_26894, C.cajan_26935, C.cajan_27026, C.cajan_27045, C.cajan_27102, C.cajan_27199, C.cajan_27239, C.cajan_27247, C.cajan_27453, C.cajan_27472, C.cajan_27537, C.cajan_27543, C.cajan_27584, C.cajan_27685, C.cajan_27807, C.cajan_27808, C.cajan_27846, C.cajan_27901, C.cajan_27932, C.cajan_27960, C.cajan_28032, C.cajan_28231, C.cajan_28245, C.cajan_28313, C.cajan_28348,
C.cajan_28385, C.cajan_28413, C.cajan_28502, C.cajan_28519, C.cajan_28535, C.cajan_28694, C.cajan_28778, C.cajan_28824, C.cajan_28850, C.cajan_28887, C.cajan_28950, C.cajan_29048, C.cajan_29081, C.cajan_29087, C.cajan_29118, C.cajan_29132, C.cajan_29191, C.cajan_29200, C.cajan_29220, C.cajan_29247, C.cajan_29257, C.cajan_29281, C.cajan_29404, C.cajan_29529, C.cajan_29570,
C.cajan_29586, C.cajan_29618, C.cajan_29757, C.cajan_29800, C.cajan_29861, C.cajan_29952, C.cajan_30093, C.cajan_30141, C.cajan_30144, C.cajan_30153, C.cajan_30155, C.cajan_30244, C.cajan_30278, C.cajan_30285, C.cajan_30292, C.cajan_30396, C.cajan_30416, C.cajan_30420, C.cajan_30504, C.cajan_30558, C.cajan_30579, C.cajan_30607, C.cajan_30644, C.cajan_30730, C.cajan_30737,
C.cajan_30742, C.cajan_30763, C.cajan_30770, C.cajan_30804, C.cajan_30838, C.cajan_30904, C.cajan_31115, C.cajan_31233, C.cajan_31305, C.cajan_31374, C.cajan_31379, C.cajan_31494, C.cajan_31568, C.cajan_31585, C.cajan_31597, C.cajan_31712, C.cajan_31749, C.cajan_31778, C.cajan_31839, C.cajan_31867, C.cajan_31971, C.cajan_32080, C.cajan_32096, C.cajan_32115, C.cajan_32117,
C.cajan_32161, C.cajan_32184, C.cajan_32192, C.cajan_32269, C.cajan_32295, C.cajan_32381, C.cajan_32413, C.cajan_32439, C.cajan_32444, C.cajan_32530, C.cajan_32568, C.cajan_32599, C.cajan_32628, C.cajan_32656, C.cajan_32660, C.cajan_32721, C.cajan_32778, C.cajan_32811, C.cajan_32846, C.cajan_33018, C.cajan_33023, C.cajan_33160, C.cajan_33163, C.cajan_33165, C.cajan_33182,
C.cajan_33192, C.cajan_33255, C.cajan_33331, C.cajan_33343, C.cajan_33459, C.cajan_33512, C.cajan_33597, C.cajan_33604, C.cajan_33756, C.cajan_33935, C.cajan_33938, C.cajan_33994, C.cajan_33999, C.cajan_34040, C.cajan_34160, C.cajan_34170, C.cajan_34231, C.cajan_34235, C.cajan_34322, C.cajan_34365, C.cajan_34419, C.cajan_34499, C.cajan_34675, C.cajan_34756, C.cajan_34793,
C.cajan_34819, C.cajan_34825, C.cajan_34882, C.cajan_35006, C.cajan_35069, C.cajan_35074, C.cajan_35160, C.cajan_35191, C.cajan_35282, C.cajan_35315, C.cajan_35366, C.cajan_35376, C.cajan_35378, C.cajan_35411, C.cajan_35415, C.cajan_35776, C.cajan_35832, C.cajan_35888, C.cajan_35929, C.cajan_35976, C.cajan_36132, C.cajan_36180, C.cajan_36281, C.cajan_36292, C.cajan_36298,
C.cajan_36354, C.cajan_36399, C.cajan_36450, C.cajan_36530, C.cajan_36616, C.cajan_36649, C.cajan_36774, C.cajan_36799, C.cajan_36949, C.cajan_37035, C.cajan_37037, C.cajan_37068, C.cajan_37297, C.cajan_37303, C.cajan_37410, C.cajan_37470, C.cajan_37496, C.cajan_37504, C.cajan_37578, C.cajan_37665, C.cajan_37876, C.cajan_37920, C.cajan_37955, C.cajan_37978, C.cajan_38083,
C.cajan_38126, C.cajan_38205, C.cajan_38208, C.cajan_38257, C.cajan_38321, C.cajan_38475, C.cajan_38513, C.cajan_38605, C.cajan_38641, C.cajan_38721, C.cajan_38722, C.cajan_38766, C.cajan_38787, C.cajan_38819, C.cajan_38929, C.cajan_39129, C.cajan_39134, C.cajan_39148, C.cajan_39192, C.cajan_39344, C.cajan_39357, C.cajan_39377, C.cajan_39392, C.cajan_39412, C.cajan_39452,
C.cajan_39453, C.cajan_39559, C.cajan_39583, C.cajan_39597, C.cajan_39599, C.cajan_39610, C.cajan_39635, C.cajan_39663, C.cajan_39876, C.cajan_39946, C.cajan_39982, C.cajan_39986, C.cajan_39998, C.cajan_40005, C.cajan_40009, C.cajan_40012, C.cajan_40019, C.cajan_40039, C.cajan_40101, C.cajan_40102, C.cajan_40186, C.cajan_40307, C.cajan_40330, C.cajan_40399, C.cajan_40404,
C.cajan_40427, C.cajan_40456, C.cajan_40473, C.cajan_40481, C.cajan_40548, C.cajan_40572, C.cajan_40596, C.cajan_40681, C.cajan_40738, C.cajan_40803, C.cajan_40843, C.cajan_40875, C.cajan_40880, C.cajan_40885, C.cajan_40886, C.cajan_40891, C.cajan_40903, C.cajan_40912, C.cajan_40934, C.cajan_40951, C.cajan_41018, C.cajan_41046, C.cajan_41047, C.cajan_41106, C.cajan_41171,
C.cajan_41195, C.cajan_41333, C.cajan_41353, C.cajan_41491, C.cajan_41587, C.cajan_41610, C.cajan_41680, C.cajan_41952, C.cajan_42057, C.cajan_42094, C.cajan_42138, C.cajan_42139, C.cajan_42150, C.cajan_42245, C.cajan_42254, C.cajan_42411, C.cajan_42412, C.cajan_42413, C.cajan_42414, C.cajan_42569, C.cajan_42707, C.cajan_42792, C.cajan_42824, C.cajan_42913, C.cajan_42946,
C.cajan_42947, C.cajan_42948, C.cajan_42950, C.cajan_42998, C.cajan_43071, C.cajan_43098, C.cajan_43157, C.cajan_43164, C.cajan_43185, C.cajan_43202, C.cajan_43249, C.cajan_43313, C.cajan_43403, C.cajan_43489, C.cajan_43603, C.cajan_43668, C.cajan_43773, C.cajan_43783, C.cajan_43839, C.cajan_43878, C.cajan_43896, C.cajan_43919, C.cajan_43939, C.cajan_43987, C.cajan_43990,
C.cajan_44020, C.cajan_44045, C.cajan_44114, C.cajan_44123, C.cajan_44147, C.cajan_44177, C.cajan_44195, C.cajan_44281, C.cajan_44337, C.cajan_44436, C.cajan_44458, C.cajan_44509, C.cajan_44522, C.cajan_44686, C.cajan_44724, C.cajan_44735, C.cajan_44783, C.cajan_44813, C.cajan_44942, C.cajan_44993, C.cajan_45142, C.cajan_45197, C.cajan_45208, C.cajan_45227, C.cajan_45291,
C.cajan_45341, C.cajan_45346, C.cajan_45362, C.cajan_45448, C.cajan_45568, C.cajan_45588, C.cajan_45607, C.cajan_45647, C.cajan_45654, C.cajan_45691, C.cajan_45770, C.cajan_46050, C.cajan_46098, C.cajan_46288, C.cajan_46464, C.cajan_46570, C.cajan_46759, C.cajan_46780, C.cajan_46822, C.cajan_46946, C.cajan_47135, C.cajan_47174, C.cajan_47274, C.cajan_47359, C.cajan_47532,
C.cajan_47691, C.cajan_47692, C.cajan_47899, C.cajan_47914, C.cajan_47922, C.cajan_47925, C.cajan_48479, C.cajan_48602, C.cajan_48624, C.cajan_48648
